One subsystem of EMBL GEMs Mycobacterium chelonae CCUG 47445, a genome-scale metabolic model of Mycobacterium chelonae CCUG 47445: 31 reactions and 16 genes.
The model file names no subsystems; reactions are grouped by the subsystem or pathway that their identifiers have in BiGG, VMH, KEGG or MetaCyc, so a group may be only a fragment of its pathway.

1. Chloride transport out via proton antiport (2:1) (periplasm)
   H+ [cytosol] + 2 Chloride [periplasm] → 2 Chloride [cytosol] + H+ [periplasm]
   Genes: WP_081252348.1

2. Glycosyl transferase
   Enterochelin + UDPglucose → H+ + UDP + Enterobactin monoglycosylated  (cytosol)

3. Glycosyl transferase
   UDPglucose + Enterobactin monoglycosylated → H+ + UDP + Salmochelin-S4  (cytosol)

4. FMNH2-dependent monooxygenase, EC 1.14.14.5
   Reduced FMN + Isethionic acid + O2 → FMN + Glycolaldehyde + H+ + H2O + Sulfite  (cytosol)
   Genes: BB28_RS10900 [WP_046253522_1]

5. FMNH2-dependent monooxygenase (methanesulfonate), EC 1.14.14.5
   Reduced FMN + Methanesulfonate + O2 → Formaldehyde + FMN + H+ + H2O + Sulfite  (cytosol)
   Genes: BB28_RS10900 [WP_046253522_1]

6. FMNH2-dependent monooxygenase (ethanesulfonate)
   Ethanesulfonate + Reduced FMN + O2 → Acetaldehyde + FMN + H+ + H2O + Sulfite  (cytosol)
   Genes: BB28_RS10900 [WP_046253522_1]

7. FMNH2-dependent monooxygenase (butanesulfonate), EC 1.14.14.5
   Butanesulfonate + Reduced FMN + O2 → Butanal + FMN + H+ + H2O + Sulfite  (cytosol)
   Genes: BB28_RS10900 [WP_046253522_1]

8. FMNH2-dependent monooxygenase (sulfoacetate)
   Reduced FMN + O2 + Sulfoacetate → FMN + Glyoxylate + H+ + H2O + Sulfite  (cytosol)
   Genes: BB28_RS10900 [WP_046253522_1]

9. Iron (II) transport via ABC system (periplasm)
   ATP [cytosol] + H2O [cytosol] + Fe2+ [periplasm] → ADP [cytosol] + Fe2+ [cytosol] + H+ [cytosol] + Phosphate [cytosol]
   Genes: obgE [WP_046253184_1] or BB28_RS23200 [WP_052740411_1]

10. Iron (II) transport in via proton symport (periplasm)
   Fe2+ [periplasm] + H+ [periplasm] → Fe2+ [cytosol] + H+ [cytosol]
   Genes: BB28_RS05000 [WP_046255541_1]

11. Ferroxidase, EC 1.16.3.1
   4 Fe2+ + 4 H+ + O2 → 4 Fe3+ + 2 H2O  (periplasm)
   Genes: BB28_RS04885 [WP_064393413_1] or WP_081252211.1

12. Magnesium (Mg+2) ABC transporter (ubtake, periplasm), EC 3.6.3.2
   ATP [cytosol] + H2O [cytosol] + Magnesium [periplasm] → ADP [cytosol] + H+ [cytosol] + Magnesium [cytosol] + Phosphate [cytosol]
   Genes: BB28_RS18000 [WP_046254499_1]

13. Manganese (Mn+2) transport out via proton antiport (periplasm)
   Mn2+ [cytosol] + H+ [periplasm] → H+ [cytosol] + Mn2+ [periplasm]
   Genes: BB28_RS21465 [WP_046254976_1] or BB28_RS00915 [WP_046255426_1]

14. Nitrious oxide transport (diffusion)
   Nitrous oxide [periplasm] ⇌ Nitrous oxide [cytosol]
   Genes: none (spontaneous)

15. Sodium proton antiporter (H:NA is 2) (periplasm)
   Sodium [cytosol] + 2 H+ [periplasm] → 2 H+ [cytosol] + Sodium [periplasm]
   Genes: nhaA [WP_046254041_1]

16. Sodium transport out via proton antiport (cytoplasm to periplasm)
   Sodium [cytosol] + H+ [periplasm] → H+ [cytosol] + Sodium [periplasm]
   Genes: BB28_RS06690 [WP_030094837_1] or BB28_RS23515 [WP_046255284_1]

17. Ammonia reversible transport (periplasm)
   Ammonium [periplasm] ⇌ Ammonium [cytosol]
   Genes: none (spontaneous)

18. Nickle (Ni+2) ABC transporter (periplasm), EC 3.6.3.24
   ATP [cytosol] + H2O [cytosol] + Nickel [cytosol] → ADP [cytosol] + H+ [cytosol] + Phosphate [cytosol] + Nickel [periplasm]
   Genes: BB28_RS23375 [WP_046256117_1]

19. Nickle (Ni+2) transport out via proton antiport (periplasm)
   Nickel [cytosol] + H+ [periplasm] → H+ [cytosol] + Nickel [periplasm]
   Genes: BB28_RS21465 [WP_046254976_1] or BB28_RS00915 [WP_046255426_1]

20. O2 transport via diffusion (periplasm)
   O2 [periplasm] ⇌ O2 [cytosol]
   Genes: none (spontaneous)

21. Phosphate reversible transport via symport (periplasm)
   H+ [periplasm] + Phosphate [periplasm] ⇌ H+ [cytosol] + Phosphate [cytosol]

22. Salmochelin S4 transport secretion periplasm
   H+ [periplasm] + Salmochelin-S4 [periplasm] → H+ [cytosol] + Salmochelin-S4 [extracellular space]

23. Cadmium (Cd+2) ABC transporter (periplasm), EC 3.6.3.46
   ATP [cytosol] + Cadmium [cytosol] + H2O [cytosol] → ADP [cytosol] + H+ [cytosol] + Phosphate [cytosol] + Cadmium [periplasm]
   Genes: BB28_RS23375 [WP_046256117_1]

24. Cadmium (+2) transport in via permease (no H+)
   Cadmium [periplasm] → Cadmium [cytosol]

25. Cadmium (Cd+2) transport out via proton antiport (periplasm)
   Cadmium [cytosol] + H+ [periplasm] → H+ [cytosol] + Cadmium [periplasm]
   Genes: BB28_RS21465 [WP_046254976_1] or BB28_RS00915 [WP_046255426_1]

26. Copper (Cu+2) ABC transporter (periplasm), EC 3.6.3.4
   ATP [cytosol] + Cu2+ [cytosol] + H2O [cytosol] → ADP [cytosol] + H+ [cytosol] + Phosphate [cytosol] + Cu2+ [periplasm]
   Genes: BB28_RS23375 [WP_046256117_1]

27. Copper transport in via permease (no H+)
   Cu2+ [periplasm] → Cu2+ [cytosol]

28. Potassium transport in via proton symport (periplasm)
   H+ [periplasm] + Potassium [periplasm] → H+ [cytosol] + Potassium [cytosol]
   Genes: BB28_RS17620 [WP_030096957_1] or WP_044104043.1

29. Potassium transport out via proton antiport (periplasm)
   Potassium [cytosol] + H+ [periplasm] → H+ [cytosol] + Potassium [periplasm]
   Genes: BB28_RS06690 [WP_030094837_1]

30. Zinc (Zn+2) ABC transporter, efflux (periplasm), EC 3.6.3.5
   ATP [cytosol] + H2O [cytosol] + Zinc [cytosol] → ADP [cytosol] + H+ [cytosol] + Phosphate [cytosol] + Zinc [periplasm]
   Genes: BB28_RS23375 [WP_046256117_1]

31. Zinc transport in via permease (no H+)
   Zinc [periplasm] → Zinc [cytosol]

Subsystem: Inorganic Ion Transport and Metabolism